Path2Models BMID000000142843: Reactions with no subsystem (part 2 of 8)
Organism: Burkholderia multivorans (strain ATCC 17616 / 249)
905 reactions and 951 genes.

127. MNXR62726_i, EC 6.2.1.3
   diphosphate(3-) + AMP + eicosapentaenoyl-CoA ⇌ CoA + all-cis-5,8,11,14,17-icosapentaenoate + ATP  (intracellular)
   Genes: MetaCyc_GIYO_5309_MONOMER or MetaCyc_GIYO_390_MONOMER or MetaCyc_GIYO_772_MONOMER or MetaCyc_GIYO_1519_MONOMER or MetaCyc_GIYO_3155_MONOMER or MetaCyc_GIYO_6132_MONOMER

128. MNXR22341_i, EC 6.2.1.3
   diphosphate(3-) + AMP + 3-[(3aS,4S,7aS)-7a-methyl-1,5-dioxo-octahydro-1H-inden-4-yl]propanoyl-CoA ⇌ CoA + ATP + 9,17-dioxo-1,2,3,4,10,19-hexanorandrostan-5-oate  (intracellular)
   Genes: MetaCyc_GIYO_5309_MONOMER or MetaCyc_GIYO_390_MONOMER or MetaCyc_GIYO_772_MONOMER or MetaCyc_GIYO_1519_MONOMER or MetaCyc_GIYO_3155_MONOMER or MetaCyc_GIYO_6132_MONOMER

129. MNXR14612_i, EC 2.7.7.48, 2.7.7.6
   diphosphate(3-) + RNA ⇌ RNA + ribonucleoside triphosphate  (intracellular)
   Genes: MetaCyc_GIYO_2977_MONOMER or MetaCyc_GIYO_3010_MONOMER or MetaCyc_GIYO_3011_MONOMER or MetaCyc_GIYO_2802_MONOMER

130. MNXR17217_i, EC 2.7.7.56, 2.7.7.8
   RNA + ribonucleoside diphosphate ⇌ RNA + phosphate  (intracellular)
   Genes: MetaCyc_GIYO_833_MONOMER or MetaCyc_GIYO_2238_MONOMER

131. MNXR61663_i, EC 3.1.27.3, 3.1.27.4
   RNA + H2O ⇌ a 3' phosphooligonucleotide + a 3'-phosphomononucleotide  (intracellular)
   Genes: MetaCyc_GIYO_484_MONOMER

132. MNXR61660_i, EC 3.1.27.1, 3.1.27.5
   RNA + H2O ⇌ a 3' phosphooligonucleotide + nucleoside 3'-phosphate  (intracellular)
   Genes: MetaCyc_GIYO_1048_MONOMER or MetaCyc_GIYO_2285_MONOMER

133. Nucleoside-2',3'-cyclic-phosphate 3'-nucleotidohydrolase (MNXR56468_i), EC 3.1.4.16
   H2O + a nucleoside 2',3'-cyclic phosphate ⇌ H(+) + nucleoside 3'-phosphate  (intracellular)
   Genes: MetaCyc_GIYO_2850_MONOMER

134. ATP:nucleoside-diphosphate phosphotransferase (MNXR8314_i), EC 2.7.4.6
   H(+) + ATP + ribonucleoside diphosphate ⇌ ribonucleoside triphosphate + ADP  (intracellular)
   Genes: MetaCyc_GIYO_1781_MONOMER

135. MNXR36946_i, EC 3.6.1.19
   H2O + ribonucleoside triphosphate ⇌ H(+) + diphosphate(3-) + a nucleoside monophosphate  (intracellular)
   Genes: MetaCyc_GIYO_553_MONOMER or MetaCyc_GIYO_1009_MONOMER or MetaCyc_GIYO_1330_MONOMER or MetaCyc_GIYO_2724_MONOMER

136. MNXR61637_i, EC 3.1.11.6
   H2O + single-stranded DNA ⇌ a single-stranded oligodeoxyribonucleotide + a nucleoside monophosphate  (intracellular)
   Genes: MetaCyc_GIYO_3692_MONOMER or MetaCyc_GIYO_2506_MONOMER

137. MNXR61639_i, EC 3.1.13.3
   H2O + oligonucleotide ⇌ a nucleoside monophosphate  (intracellular)
   Genes: MetaCyc_GIYO_1014_MONOMER

138. MNXR38001_i, EC 3.1.13.5
   a tRNA precursor with a 5' extension and a short 3' extension ⇌ a tRNA precursor with a 5' extension + a nucleoside monophosphate  (intracellular)

139. MNXR37999_i, EC 2.7.7.56
   ribonucleoside diphosphate + a tRNA precursor with a 5' extension ⇌ a tRNA precursor with a 5' extension and a short 3' extension + phosphate  (intracellular)
   Genes: MetaCyc_GIYO_833_MONOMER

140. MNXR19665_i, EC 3.1.26.5
   a tRNA precursor with a 5' extension and a short 3' extension ⇌ a single-stranded RNA + a tRNA precursor with a short 3' extension  (intracellular)
   Genes: MetaCyc_GIYO_1048_MONOMER or MetaCyc_GIYO_2285_MONOMER or MetaCyc_GIYO_72_MONOMER

141. MNXR24308_i, EC 3.1.26.5
   a tRNA precursor with a 5' extension ⇌ a single-stranded RNA + an uncharged tRNA  (intracellular)
   Genes: MetaCyc_GIYO_1048_MONOMER or MetaCyc_GIYO_2285_MONOMER or MetaCyc_GIYO_72_MONOMER

142. MNXR61664_i, EC 3.1.26.-, 3.1.27.6
   messenger RNA ⇌ 2 a single-stranded RNA  (intracellular)
   Genes: MetaCyc_GIYO_4847_MONOMER

143. MNXR63952_i, EC 3.1.27.6
   rRNA ⇌ 2 a single-stranded RNA  (intracellular)
   Genes: MetaCyc_GIYO_4847_MONOMER

144. MNXR24326_i, EC 3.1.27.6
   23S rRNA ⇌ 2 a single-stranded RNA  (intracellular)
   Genes: MetaCyc_GIYO_4847_MONOMER

145. MNXR19663_i, EC 3.1.26.3
   RNase III mRNA processing substrate ⇌ RNase III processing product mRNA + 2 a single-stranded RNA  (intracellular)
   Genes: MetaCyc_GIYO_1048_MONOMER or MetaCyc_GIYO_1071_MONOMER or MetaCyc_GIYO_2285_MONOMER

146. MNXR24323_i, EC 3.1.26.12
   RNase G degradation substrate mRNA ⇌ 2 a single-stranded RNA  (intracellular)
   Genes: MetaCyc_GIYO_1048_MONOMER or MetaCyc_GIYO_2285_MONOMER

147. MNXR24322_i, EC 3.1.26.12
   5S rRNA + 2 a single-stranded RNA ⇌ 9S rRNA  (intracellular)
   Genes: MetaCyc_GIYO_1048_MONOMER or MetaCyc_GIYO_2285_MONOMER

148. MNXR24321_i, EC 3.1.26.12
   RNase E mRNA processing substrate ⇌ RNase E processing product mRNA + a single-stranded RNA  (intracellular)
   Genes: MetaCyc_GIYO_1048_MONOMER or MetaCyc_GIYO_2285_MONOMER

149. MNXR19661_i, EC 3.1.26.12
   RNase E degradation substrate mRNA ⇌ a single-stranded RNA  (intracellular)
   Genes: MetaCyc_GIYO_1048_MONOMER or MetaCyc_GIYO_2285_MONOMER

150. MNXR38000_i, EC 2.7.7.56
   ribonucleoside diphosphate + an uncharged tRNA ⇌ a tRNA precursor with a short 3' extension + phosphate  (intracellular)
   Genes: MetaCyc_GIYO_833_MONOMER

151. MNXR38002_i, EC 3.1.13.5
   a tRNA precursor with a short 3' extension ⇌ an uncharged tRNA + a nucleoside monophosphate  (intracellular)

152. MNXR36846_i, EC 3.1.11.2
   DNA ⇌ DNA + a nucleoside monophosphate  (intracellular)
   Genes: MetaCyc_GIYO_129_MONOMER or MetaCyc_GIYO_2127_MONOMER

153. MNXR62054_i, EC 3.6.1.9
   H2O + a dinucleotide (nucleic acid) ⇌ 2 H(+) + 2 a nucleoside monophosphate  (intracellular)
   Genes: MetaCyc_GIYO_5097_MONOMER

154. MNXR36848_i, EC 3.1.13.1
   a nucleoside monophosphate ⇌ RNase II degradation substrate mRNA  (intracellular)
   Genes: MetaCyc_GIYO_1048_MONOMER or MetaCyc_GIYO_2285_MONOMER or MetaCyc_GIYO_464_MONOMER or MetaCyc_GIYO_1556_MONOMER

155. MNXR38004_i, EC 3.1.13.1
   a nucleoside monophosphate ⇌ mutated tRNA  (intracellular)
   Genes: MetaCyc_GIYO_464_MONOMER or MetaCyc_GIYO_1556_MONOMER

156. MNXR37998_i, EC 3.1.13.1
   a tRNA precursor with a 5' extension and a long 3' trailer ⇌ a tRNA precursor with a 5' extension and a short 3' extension + a nucleoside monophosphate  (intracellular)
   Genes: MetaCyc_GIYO_1048_MONOMER or MetaCyc_GIYO_2285_MONOMER or MetaCyc_GIYO_464_MONOMER or MetaCyc_GIYO_1556_MONOMER

157. MNXR24313_i, EC 3.1.26.12
   a polycistronic tRNA precursor ⇌ a tRNA precursor with a 5' extension and a short 3' extension + a polycistronic tRNA precursor  (intracellular)
   Genes: MetaCyc_GIYO_1048_MONOMER or MetaCyc_GIYO_2285_MONOMER

158. MNXR24306_i, EC 3.1.26.12
   a polycistronic tRNA precursor ⇌ a polycistronic tRNA precursor + a tRNA precursor with a 5' extension and a long 3' trailer  (intracellular)
   Genes: MetaCyc_GIYO_1048_MONOMER or MetaCyc_GIYO_2285_MONOMER

159. MNXR37944_i, EC 3.1.13.1
   a tRNA precursor with a 5' extension and a long 3' trailer ⇌ a tRNA precursor with a 5' extension + a nucleoside monophosphate  (intracellular)
   Genes: MetaCyc_GIYO_464_MONOMER or MetaCyc_GIYO_1556_MONOMER

160. 5'-ribonucleotide phosphohydrolase (MNXR36394_i), EC 3.1.3.31, 3.1.3.5
   H2O + a nucleoside monophosphate ⇌ ribonucleoside + phosphate  (intracellular)
   Genes: MetaCyc_GIYO_3285_MONOMER

161. MNXR61655_i, EC 3.1.26.4
   H2O + a RNA-DNA hybrid ⇌ DNA + a nucleoside monophosphate  (intracellular)
   Genes: MetaCyc_GIYO_1208_MONOMER or MetaCyc_GIYO_1974_MONOMER

162. MNXR37948_i, EC 3.1.11.-
   DNA ⇌ a nucleoside monophosphate  (intracellular)
   Genes: MetaCyc_GIYO_847_MONOMER or MetaCyc_GIYO_2124_MONOMER

163. MNXR36914_i, EC 3.2.2.23
   DNA + 2,6-diamino-5-formamido-4-hydroxypyrimidine ⇌ a DNA containing ring-opened 7-methylguanine + H2O  (intracellular)
   Genes: MetaCyc_GIYO_2740_MONOMER

164. Deoxynucleoside triphosphate:DNA deoxynucleotidyltransferase (MNXR59141_i), EC 2.7.7.31, 2.7.7.49, 2.7.7.7
   2'-deoxyribonucleoside triphosphate + DNA ⇌ diphosphate(3-) + DNA  (intracellular)
   Genes: MetaCyc_GIYO_6030_MONOMER or MetaCyc_GIYO_3260_MONOMER or MetaCyc_GIYO_507_MONOMER or MetaCyc_GIYO_1207_MONOMER or MetaCyc_GIYO_1795_MONOMER or MetaCyc_GIYO_1859_MONOMER or MetaCyc_GIYO_2011_MONOMER or MetaCyc_GIYO_2124_MONOMER or MetaCyc_GIYO_2298_MONOMER or MetaCyc_GIYO_3687_MONOMER or MetaCyc_GIYO_69_MONOMER or MetaCyc_GIYO_6289_MONOMER or MetaCyc_GIYO_3681_MONOMER

165. MNXR61646_i, EC 3.1.21.4, 3.1.21.5
   H2O + DNA ⇌ a double stranded DNA with 5'-terminal phosphate  (intracellular)
   Genes: MetaCyc_GIYO_42_MONOMER

166. MNXR61938_i, EC 6.5.1.2
   DNA + NAD(+) + (deoxynucleotides)(m) ⇌ AMP + beta-nicotinamide D-ribonucleotide + (deoxynucleotides)(m)  (intracellular)
   Genes: MetaCyc_GIYO_1993_MONOMER

167. MNXR61738_i, EC 3.2.2.21
   DNA + an alkylated nucleobase ⇌ an alkylated DNA + H2O  (intracellular)
   Genes: MetaCyc_GIYO_85_MONOMER or MetaCyc_GIYO_2049_MONOMER

168. 3.2.2.20-RXN (_3.2.2.20-RXN)
   a DNA with alkylated adenine + H2O ⇌ DNA + 3-methyladenine  (intracellular)
   Genes: MetaCyc_GIYO_3108_MONOMER

169. MNXR24216_i, EC 3.2.2.20
   3-methyladenine + a DNA containing a purinic site ⇌ a DNA with alkylated adenine + H2O  (intracellular)
   Genes: MetaCyc_GIYO_3108_MONOMER

170. MNXR2041_i, EC 6.2.1.2, 6.2.1.3
   diphosphate(3-) + AMP + octanoyl-CoA(4-) ⇌ CoA + ATP + octanoate  (intracellular)

171. MNXR20704_i, EC 1.2.1.3
   H2O + octanal + NAD(+) ⇌ 2 H(+) + NADH(2-) + octanoate  (intracellular)

172. MNXR22349_i
   NADH(2-) + H2O ⇌ (6R)-6beta-hydroxy-1,4,5,6-tetrahydronicotinamide adenine dinucleotide  (intracellular)

173. MNXR22348_i
   NADH(2-) + H2O ⇌ (6S)-6beta-hydroxy-1,4,5,6-tetrahydronicotinamide adenine dinucleotide  (intracellular)

174. MNXR62675_i, EC 1.2.1.-
   H(+) + NADH(2-) + propanoyl-CoA ⇌ CoA + NAD(+) + propanal  (intracellular)

175. MNXR61443_i, EC 1.1.1.178
   H(+) + NADH(2-) + 2-methylacetoacetyl-CoA(4-) ⇌ 2-methyl-3-hydroxybutyryl-CoA + NAD(+)  (intracellular)
   Genes: MetaCyc_GIYO_6147_MONOMER

176. MNXR64201_i, EC 4.2.1.17
   H2O + 2-methylbut-2-enoyl-CoA ⇌ 2-methyl-3-hydroxybutyryl-CoA  (intracellular)
   Genes: MetaCyc_GIYO_4002_MONOMER or MetaCyc_GIYO_4375_MONOMER or MetaCyc_GIYO_4853_MONOMER or MetaCyc_GIYO_4854_MONOMER or MetaCyc_GIYO_5045_MONOMER or MetaCyc_GIYO_5311_MONOMER or MetaCyc_GIYO_380_MONOMER or MetaCyc_GIYO_383_MONOMER or MetaCyc_GIYO_492_MONOMER or MetaCyc_GIYO_1571_MONOMER or MetaCyc_GIYO_2211_MONOMER or MetaCyc_GIYO_2678_MONOMER or MetaCyc_GIYO_2859_MONOMER

177. MNXR61460_i, EC 1.2.1.27
   H(+) + NADH(2-) + bicarbonate + propanoyl-CoA ⇌ CoA + H2O + 2-methyl-3-oxopropanoate + NAD(+)  (intracellular)
   Genes: MetaCyc_GIYO_3965_MONOMER or MetaCyc_GIYO_4210_MONOMER or MetaCyc_GIYO_4856_MONOMER or MetaCyc_GIYO_1358_MONOMER

178. MNXR62331_i, EC 1.2.1.27
   H(+) + NADH(2-) + bicarbonate + propanoyl-CoA ⇌ CoA + H2O + NAD(+) + (S)-methylmalonate semialdehyde  (intracellular)

179. MNXR22309_i, EC 1.1.1.145
   H(+) + NADH(2-) + cholest-5-en-3-one ⇌ cholesterol + NAD(+)  (intracellular)

180. MNXR11020_i, EC 1.1.3.6
   cholesterol + dioxygen ⇌ hydrogen peroxide + cholest-5-en-3-one  (intracellular)

181. MNXR22310_i, EC 5.3.3.1
   cholest-4-en-3-one ⇌ cholest-5-en-3-one  (intracellular)

182. MNXR62693_i, EC 1.2.1.-
   4 H(+) + NADH(2-) + 3-oxocholest-4-en-26-oate ⇌ 3-oxocholest-4-en-26-al + H2O + NAD(+)  (intracellular)

183. MNXR62694_i, EC 1.1.1.-
   H(+) + NADH(2-) + dioxygen + 3-oxocholest-4-en-26-ol ⇌ 3-oxocholest-4-en-26-al + 2 H2O + NAD(+)  (intracellular)

184. RXN-13408
   (S)-malate + NAD(+) ⇌ H(+) + oxaloacetate + NADH(2-)  (intracellular)
   Genes: MetaCyc_GIYO_3859_MONOMER or MetaCyc_GIYO_4056_MONOMER or MetaCyc_GIYO_4810_MONOMER

185. (2S)-2-{[1-(R)-carboxyethyl]amino}pentanoate dehydrogenase (NAD+, L-aminopentanoate-forming) (MNXR6313_i), EC 1.5.1.28
   H2O + (2S)-2-\{[(1R)-1-carboxylatoethyl]azaniumyl\}pentanoate + NAD(+) ⇌ H(+) + NADH(2-) + pyruvate + L-2-aminopentanoic acid zwitterion  (intracellular)
   Genes: MetaCyc_GIYO_5520_MONOMER

186. FADH2:NAD+ oxidoreductase (MNXR55357_i), EC 1.5.1.37, 1.5.1.45
   2 H(+) + NADH(2-) + FAD ⇌ H(+) + FADH2 + NAD(+)  (intracellular)
   Genes: MetaCyc_GIYO_3438_MONOMER

187. MNXR56695_i, EC 1.6.5.4
   H(+) + 2 ascorbate + NAD(+) ⇌ NADH(2-) + 2 Ascorbate radical  (intracellular)
   Genes: MetaCyc_GIYO_6070_MONOMER

188. MNXR57496_i, EC 1.11.1.11
   H(+) + ascorbate + L-dehydroascorbate ⇌ 2 Ascorbate radical  (intracellular)

189. MNXR56782_i, EC 1.11.1.11
   2 H2O + 2 Ascorbate radical ⇌ 2 H(+) + 2 ascorbate + hydrogen peroxide  (intracellular)

190. MNXR22154_i, EC 1.11.1.11
   H(+) + 2 ascorbate + hydrogen peroxide ⇌ ascorbate + 2 H2O + L-dehydroascorbate  (intracellular)

191. MNXR56783_i, EC 1.10.3.3
   2 H2O + 4 Ascorbate radical ⇌ 4 H(+) + 4 ascorbate + dioxygen  (intracellular)
   Genes: MetaCyc_GIYO_6266_MONOMER

192. MNXR63208_i, EC 1.6.5.-
   2 H(+) + 2 ascorbate + NADP(+) ⇌ H(+) + NADPH + 2 Ascorbate radical  (intracellular)
   Genes: MetaCyc_GIYO_6070_MONOMER

193. MNXR62062_i, EC 1.14.17.3
   H2O + peptidyl(2-hydroxyglycine) + L-dehydroascorbate ⇌ ascorbate + dioxygen + a [protein]-glycine  (intracellular)
   Genes: MetaCyc_GIYO_3755_MONOMER or MetaCyc_GIYO_3764_MONOMER

194. MNXR19333_i, EC 1.13.12.16
   nitroethane + dioxygen ⇌ nitrite + acetaldehyde + MNXM9214_i  (intracellular)
   Genes: MetaCyc_GIYO_5330_MONOMER or MetaCyc_GIYO_273_MONOMER or MetaCyc_GIYO_1692_MONOMER or MetaCyc_GIYO_1734_MONOMER or MetaCyc_GIYO_3077_MONOMER

195. MNXR9226_i, EC 3.7.1.12
   H2O + cobalt-precorrin-5A ⇌ H(+) + cobalt-precorrin-5B + acetaldehyde  (intracellular)

196. MNXR9218_i, EC 2.1.1.195
   2 H(+) + S-adenosyl-L-homocysteine + cobalt-precorrin-6A ⇌ S-adenosyl-L-methionine + cobalt-precorrin-5B  (intracellular)
   Genes: MetaCyc_GIYO_1676_MONOMER

197. MNXR23725_i, EC 2.1.1.64
   H(+) + S-adenosyl-L-homocysteine + ubiquinol-10 ⇌ S-adenosyl-L-methionine + 3-demethylubiquinol-10  (intracellular)
   Genes: MetaCyc_GIYO_972_MONOMER

198. MNXR49860_i, EC 2.8.1.-
   H(+) + S-adenosyl-L-homocysteine + 5'-deoxyadenosine + L-methionine zwitterion + an unsulfurated sulfur acceptor + 2-methylthio-N-6-isopentyl adenosine-37 tRNA ⇌ 2 S-adenosyl-L-methionine + N-6-isopentyl adenosine-37 tRNA + S-sulfanyl-[acceptor]  (intracellular)
   Genes: MetaCyc_GIYO_5680_MONOMER or MetaCyc_GIYO_3862_MONOMER or MetaCyc_GIYO_2654_MONOMER

199. MNXR49040_i, EC 2.8.1.6
   H(+) + biotin + 2 5'-deoxyadenosine + 2 L-methionine zwitterion + an unsulfurated sulfur acceptor ⇌ dethiobiotin(1-) + 2 S-adenosyl-L-methionine + S-sulfanyl-[acceptor]  (intracellular)
   Genes: MetaCyc_GIYO_2881_MONOMER

200. MNXR49618_i
   an L-cysteine desulfurase + S-sulfanyl-[acceptor] ⇌ an [L-cysteine desulfurase]-S-sulfanyl-L-cysteine + a sulfur acceptor  (intracellular)
   Genes: MetaCyc_GIYO_3327_MONOMER or MetaCyc_GIYO_2108_MONOMER

201. MNXR24160_i, EC 2.8.1.7
   L-cysteine zwitterion + an L-cysteine desulfurase ⇌ L-alanine zwitterion + an [L-cysteine desulfurase]-S-sulfanyl-L-cysteine  (intracellular)
   Genes: MetaCyc_GIYO_3327_MONOMER or MetaCyc_GIYO_2108_MONOMER

202. MNXR37414_i, EC 2.3.1.47
   H(+) + a pimelyl-[acp] + L-alanine zwitterion ⇌ 8-amino-7-oxononanoic acid zwitterion + CO(2) + holo-[acyl-carrier protein]  (intracellular)
   Genes: MetaCyc_GIYO_636_MONOMER or MetaCyc_GIYO_2879_MONOMER

203. MNXR64090_i, EC 2.3.1.179
   a cis,cis-delta15,33-C52:2-[acp] + a malonyl-[acp] ⇌ a cis,cis-delta17,35-3-oxo-C54:2-[acp] + CO(2) + holo-[acyl-carrier protein]  (intracellular)
   Genes: MetaCyc_GIYO_1062_MONOMER

204. MNXR64025_i, EC 1.1.1.100
   H(+) + a cis,cis-delta17,35-3-oxo-C54:2-[acp] + NADPH ⇌ a cis,cis-delta17,35-3-hydroxyC54:2-[acp] + NADP(+)  (intracellular)
   Genes: MetaCyc_GIYO_3246_MONOMER or MetaCyc_GIYO_3284_MONOMER or MetaCyc_GIYO_3370_MONOMER or MetaCyc_GIYO_3524_MONOMER or MetaCyc_GIYO_3579_MONOMER or MetaCyc_GIYO_3970_MONOMER or MetaCyc_GIYO_4184_MONOMER or MetaCyc_GIYO_4470_MONOMER or MetaCyc_GIYO_4510_MONOMER or MetaCyc_GIYO_4570_MONOMER or MetaCyc_GIYO_4699_MONOMER or MetaCyc_GIYO_4710_MONOMER or MetaCyc_GIYO_4711_MONOMER or MetaCyc_GIYO_4916_MONOMER or MetaCyc_GIYO_472_MONOMER or MetaCyc_GIYO_1060_MONOMER or MetaCyc_GIYO_1344_MONOMER or MetaCyc_GIYO_2276_MONOMER or MetaCyc_GIYO_2383_MONOMER or MetaCyc_GIYO_2443_MONOMER

205. MNXR11371_i, EC 1.1.1.274
   H(+) + ethyl-2-methylacetoacetate + NADPH ⇌ ethyl-(2R)-methyl-(3S)-hydroxybutanoate + NADP(+)  (intracellular)
   Genes: MetaCyc_GIYO_2494_MONOMER

206. MNXR5632_i, EC 1.1.1.-, 1.1.1.42
   H(+) + oxalatosuccinate(3-) + NADPH ⇌ D-threo-isocitrate(3-) + NADP(+)  (intracellular)
   Genes: MetaCyc_GIYO_2487_MONOMER or MetaCyc_GIYO_2488_MONOMER

207. MNXR3074_i, EC 4.1.3.1
   D-threo-isocitrate(3-) ⇌ succinate(2-) + glyoxylate  (intracellular)
   Genes: MetaCyc_GIYO_2016_MONOMER

208. MNXR62931_i, EC 1.4.3.19
   H(+) + 2-iminoacetate + H2O ⇌ NH4(+) + glyoxylate  (intracellular)

209. MNXR23967_i
   H2O + ammoniodiacetate ⇌ 2 H(+) + glycine + glyoxylate  (intracellular)

210. MNXR61836_i, EC 2.3.1.37
   H(+) + glycine + succinyl-CoA ⇌ CoA + CO(2) + 5-aminolevulinate  (intracellular)

211. MNXR22886_i, EC 4.1.1.72
   H(+) + 3-methyl-2-oxobutanoate ⇌ CO(2) + isobutyraldehyde  (intracellular)

212. MNXR22890_i, EC 1.1.1.1
   H(+) + NADH(2-) + isobutyraldehyde ⇌ isobutanol + NAD(+)  (intracellular)
   Genes: MetaCyc_GIYO_3337_MONOMER or MetaCyc_GIYO_3714_MONOMER or MetaCyc_GIYO_3934_MONOMER or MetaCyc_GIYO_1738_MONOMER or MetaCyc_GIYO_5616_MONOMER or MetaCyc_GIYO_5629_MONOMER or MetaCyc_GIYO_6060_MONOMER

213. MNXR22914_i, EC 1.1.1.1
   H(+) + NADH(2-) + 3-methylthiopropanal ⇌ 3-methylthiopropanol + NAD(+)  (intracellular)
   Genes: MetaCyc_GIYO_3337_MONOMER or MetaCyc_GIYO_3714_MONOMER or MetaCyc_GIYO_3934_MONOMER or MetaCyc_GIYO_1738_MONOMER or MetaCyc_GIYO_5616_MONOMER or MetaCyc_GIYO_5629_MONOMER or MetaCyc_GIYO_6060_MONOMER

214. MNXR22908_i, EC 1.1.1.1
   H(+) + NADH(2-) + 2-methylbutanal ⇌ 2-methylbutan-1-ol + NAD(+)  (intracellular)
   Genes: MetaCyc_GIYO_3337_MONOMER or MetaCyc_GIYO_3714_MONOMER or MetaCyc_GIYO_3934_MONOMER or MetaCyc_GIYO_1738_MONOMER or MetaCyc_GIYO_5616_MONOMER or MetaCyc_GIYO_5629_MONOMER or MetaCyc_GIYO_6060_MONOMER

215. MNXR61952_i, EC 1.1.1.48
   H(+) + NADH(2-) + D-glucono-1,4-lactone ⇌ beta-D-galactose + NAD(+)  (intracellular)
   Genes: MetaCyc_GIYO_5316_MONOMER

216. MNXR8754_i, EC 5.1.3.3, 5.1.3.-
   beta-D-galactose ⇌ alpha-D-galactose  (intracellular)
   Genes: MetaCyc_GIYO_1252_MONOMER or MetaCyc_GIYO_4297_MONOMER or MetaCyc_GIYO_6124_MONOMER

217. MNXR20373_i, EC 2.7.1.6
   H(+) + alpha-D-galactose 1-phosphate(2-) + ADP ⇌ ATP + alpha-D-galactose  (intracellular)

218. MNXR61892_i, EC 3.2.1.108, 3.2.1.23
   H2O + alpha-lactose ⇌ beta-D-glucose + beta-D-galactose  (intracellular)
   Genes: MetaCyc_GIYO_5324_MONOMER

219. MNXR19791_i, EC 3.2.1.74
   beta-D-glucose + a 1,4-β-D-glucan ⇌ a 1,4-β-D-glucan  (intracellular)
   Genes: MetaCyc_GIYO_4095_MONOMER

220. MNXR49061_i, EC 3.2.1.21
   beta-D-glucose + a non glucosylated glucose acceptor ⇌ beta-D-glucoside + H2O  (intracellular)
   Genes: MetaCyc_GIYO_4095_MONOMER

221. MNXR63315_i, EC 3.2.1.-
   H(+) + H2O + DIMBOA beta-D-glucoside ⇌ H(+) + beta-D-glucose + DIMBOA  (intracellular)
   Genes: MetaCyc_GIYO_4095_MONOMER

222. MNXR61961_i, EC 1.1.5.2
   beta-D-glucose + L-glutamine residue ⇌ an ubiquinol + D-glucono-1,5-lactone  (intracellular)
   Genes: MetaCyc_GIYO_5550_MONOMER

223. MNXR61470_i, EC 1.5.5.1
   a reduced electron-transfer flavoprotein + L-glutamine residue ⇌ an ubiquinol + an oxidized electron-transfer flavoprotein  (intracellular)
   Genes: MetaCyc_GIYO_1450_MONOMER or MetaCyc_GIYO_6129_MONOMER

224. MNXR63940_i, EC 1.7.99.4
   nitrite + H2O + L-glutamine residue ⇌ an ubiquinol + nitrate  (intracellular)
   Genes: MetaCyc_GIYO_6107_MONOMER or MetaCyc_GIYO_6108_MONOMER or MetaCyc_GIYO_6109_MONOMER or MetaCyc_GIYO_6110_MONOMER

225. MNXR63948_i, EC 1.3.5.2, 1.3.99.11
   (S)-dihydroorotate + L-glutamine residue ⇌ an ubiquinol + orotate  (intracellular)
   Genes: MetaCyc_GIYO_1564_MONOMER

226. MNXR64189_i, EC 1.3.5.1
   succinate(2-) + L-glutamine residue ⇌ an ubiquinol + fumarate(2-)  (intracellular)
   Genes: MetaCyc_GIYO_5679_MONOMER or MetaCyc_GIYO_5681_MONOMER or MetaCyc_GIYO_5682_MONOMER or MetaCyc_GIYO_5743_MONOMER or MetaCyc_GIYO_5993_MONOMER or MetaCyc_GIYO_3861_MONOMER or MetaCyc_GIYO_3863_MONOMER or MetaCyc_GIYO_3864_MONOMER

227. MNXR63900_i, EC 1.1.5.3
   L-glutamine residue + sn-glycerol 3-phosphate(2-) ⇌ an ubiquinol + glycerone phosphate  (intracellular)

228. MNXR62394_i, EC 1.2.5.1
   H2O + pyruvate + L-glutamine residue ⇌ CO(2) + an ubiquinol + acetate  (intracellular)
   Genes: MetaCyc_GIYO_3312_MONOMER

229. MNXR62045_i, EC 1.6.5.3
   5 H(+) + NADH(2-) + L-glutamine residue ⇌ 4 H(+) + an ubiquinol + NAD(+)  (intracellular)
   Genes: MetaCyc_GIYO_3688_MONOMER or MetaCyc_GIYO_4573_MONOMER or MetaCyc_GIYO_2225_MONOMER or MetaCyc_GIYO_2228_MONOMER or MetaCyc_GIYO_2229_MONOMER or MetaCyc_GIYO_2230_MONOMER or MetaCyc_GIYO_2231_MONOMER or MetaCyc_GIYO_2232_MONOMER or MetaCyc_GIYO_2233_MONOMER or MetaCyc_GIYO_204_MONOMER

230. MNXR63907_i, EC 1.10.3.10
   8 H(+) + 2 H2O + 2 L-glutamine residue ⇌ 8 H(+) + 2 an ubiquinol + dioxygen  (intracellular)
   Genes: MetaCyc_GIYO_5702_MONOMER or MetaCyc_GIYO_5703_MONOMER or MetaCyc_GIYO_5979_MONOMER or MetaCyc_GIYO_5980_MONOMER or MetaCyc_GIYO_6092_MONOMER or MetaCyc_GIYO_6093_MONOMER or MetaCyc_GIYO_5214_MONOMER or MetaCyc_GIYO_5215_MONOMER or MetaCyc_GIYO_2040_MONOMER or MetaCyc_GIYO_2041_MONOMER or MetaCyc_GIYO_2042_MONOMER or MetaCyc_GIYO_2043_MONOMER or MetaCyc_GIYO_2769_MONOMER or MetaCyc_GIYO_2770_MONOMER

231. MNXR63912_i, EC 1.6.5.3, 1.6.5.9
   H(+) + NADH(2-) + L-glutamine residue ⇌ an ubiquinol + NAD(+)  (intracellular)
   Genes: MetaCyc_GIYO_3688_MONOMER or MetaCyc_GIYO_4573_MONOMER or MetaCyc_GIYO_2225_MONOMER or MetaCyc_GIYO_2228_MONOMER or MetaCyc_GIYO_2229_MONOMER or MetaCyc_GIYO_2230_MONOMER or MetaCyc_GIYO_2231_MONOMER or MetaCyc_GIYO_2232_MONOMER or MetaCyc_GIYO_2233_MONOMER

232. 3-Methylbutanol:NAD(P) oxidoreductase (MNXR16261_i), EC 1.1.1.1, 1.1.1.265
   H(+) + NADH(2-) + 3-methylbutanal ⇌ isoamylol + NAD(+)  (intracellular)
   Genes: MetaCyc_GIYO_3337_MONOMER or MetaCyc_GIYO_3714_MONOMER or MetaCyc_GIYO_3934_MONOMER or MetaCyc_GIYO_1738_MONOMER or MetaCyc_GIYO_5616_MONOMER or MetaCyc_GIYO_5629_MONOMER or MetaCyc_GIYO_6060_MONOMER

233. MNXR37199_i, EC 1.1.1.18
   H(+) + NADH(2-) + 2D-2,3,5/4,6-pentahydroxycyclohexanone ⇌ myo-inositol + NAD(+)  (intracellular)
   Genes: MetaCyc_GIYO_1354_MONOMER or MetaCyc_GIYO_1561_MONOMER or MetaCyc_GIYO_2647_MONOMER

234. MNXR58022_i, EC 3.1.3.25
   H2O + 1D-myo-inositol 6-phosphate(2-) ⇌ myo-inositol + phosphate  (intracellular)
   Genes: MetaCyc_GIYO_2057_MONOMER

235. MNXR62244_i, EC 3.1.3.25
   myo-inositol + phosphate ⇌ 1D-myo-inositol (5)-monophosphate + H2O  (intracellular)
   Genes: MetaCyc_GIYO_2057_MONOMER

236. MNXR37344_i, EC 3.1.3.25
   H2O + myo-inositol monophosphate ⇌ myo-inositol + phosphate  (intracellular)
   Genes: MetaCyc_GIYO_2057_MONOMER

237. MNXR63326_i
   H2O + 1D-myo-inositol (2) monophosphate ⇌ myo-inositol + phosphate  (intracellular)

238. MNXR22693_i, EC 1.1.1.-
   H(+) + NADH(2-) + indole-3-glyoxal ⇌ indole-3-ketol + NAD(+)  (intracellular)
   Genes: MetaCyc_GIYO_3337_MONOMER or MetaCyc_GIYO_3714_MONOMER or MetaCyc_GIYO_3934_MONOMER or MetaCyc_GIYO_1738_MONOMER or MetaCyc_GIYO_5616_MONOMER or MetaCyc_GIYO_5629_MONOMER or MetaCyc_GIYO_6060_MONOMER

239. acetyl-CoA:acetoin O-acetyltransferase (MNXR9077_i), EC 2.3.1.190
   H(+) + NADH(2-) + acetyl-CoA(4-) + acetaldehyde ⇌ CoA + acetoin + NAD(+)  (intracellular)
   Genes: MetaCyc_GIYO_1808_MONOMER

240. MNXR22689_i, EC 1.1.1.1
   H(+) + NADH(2-) + 3-indoleglycolaldehyde ⇌ NAD(+) + indole-3-glycol  (intracellular)
   Genes: MetaCyc_GIYO_3337_MONOMER or MetaCyc_GIYO_3714_MONOMER or MetaCyc_GIYO_3934_MONOMER or MetaCyc_GIYO_1738_MONOMER or MetaCyc_GIYO_5616_MONOMER or MetaCyc_GIYO_5629_MONOMER or MetaCyc_GIYO_6060_MONOMER

241. MNXR22345_i, EC 1.1.1.35
   H(+) + NADH(2-) + 3-[(3aS,4S,5R,7aS)-5-hydroxy-7a-methyl-1-oxo-octahydro-1H-inden-4-yl]-3-oxopropanoyl-CoA ⇌ NAD(+) + 3-[(3aS,4S,5R,7aS)-5-hydroxy-7a-methyl-1-oxo-octahydro-1H-inden-4-yl]-3-hydroxypropanoyl-CoA  (intracellular)
   Genes: MetaCyc_GIYO_4924_MONOMER or MetaCyc_GIYO_2680_MONOMER or MetaCyc_GIYO_6147_MONOMER

242. MNXR22344_i, EC 4.2.1.-
   H2O + (2E)-3-[(3aS,4S,5R,7aS)-5-hydroxy-7a-methyl-1-oxo-octahydro-1H-inden-4-yl]prop-2-enoyl-CoA ⇌ 3-[(3aS,4S,5R,7aS)-5-hydroxy-7a-methyl-1-oxo-octahydro-1H-inden-4-yl]-3-hydroxypropanoyl-CoA  (intracellular)

243. MNXR64215_i, EC 1.1.1.-
   H2O + 2 NAD(+) + UDP-N-acetyl-alpha-D-mannosamine ⇌ 3 H(+) + 2 NADH(2-) + UDP-N-acetyl-beta-D-mannosaminouronate  (intracellular)
   Genes: MetaCyc_GIYO_4746_MONOMER

244. MNXR56888_i, EC 2.4.1.180
   H(+) + UDP + beta-D-ManNAcA-(1->4)-alpha-D-GlcNAc-1-diphospho-ditrans,octacis-undecaprenol ⇌ N-acetyl-D-glucosaminyldiphospho-ditrans,octacis-undecaprenol + UDP-N-acetyl-beta-D-mannosaminouronate  (intracellular)

245. UDP-N-acetyl-D-glucosamine:undecaprenyl-phosphate N-acetyl-D-glucosamine phosphotransferase (MNXR39721_i), EC 2.7.8.33
   UDP-N-acetyl-alpha-D-glucosamine(2-) + ditrans,octacis-undecaprenyl phosphate ⇌ N-acetyl-D-glucosaminyldiphospho-ditrans,octacis-undecaprenol + UMP(2-)  (intracellular)
   Genes: MetaCyc_GIYO_734_MONOMER

246. MNXR36198_i, EC 2.7.8.13
   UDP-N-acetylmuramoyl-L-alanyl-gamma-D-glutamyl-L-lysyl-D-alanyl-D-alanine(3-) + ditrans,octacis-undecaprenyl phosphate ⇌ undecaprenyldiphosphonato-N-acetylmuramoyl-L-alanyl-D-gamma-glutamyl-L-lysyl-D-alanyl-D-alanine + UMP(2-)  (intracellular)
   Genes: MetaCyc_GIYO_731_MONOMER or MetaCyc_GIYO_399_MONOMER

247. MNXR14429_i, EC 3.1.3.2, 3.6.1.29, 3.6.1.5
   H(+) + 2 H(+) + UMP(2-) + 2 phosphate ⇌ UTP (3-) + 2 H2O  (intracellular)

248. MNXR24870_i, EC 2.7.7.59
   diphosphate(3-) + a uridylylated PII protein ⇌ a PII protein + UTP (3-)  (intracellular)
   Genes: MetaCyc_GIYO_1990_MONOMER

249. MNXR37391_i, EC 2.7.8.13
   ditrans,octacis-undecaprenyl phosphate + UDP-N-acetylmuramoyl-L-alanyl-γ-D-glutamyl-L-lysyl-D-alanine ⇌ N-acetylmuramoyl-L-alanyl-γ-D-glutamyl-L-lysyl- D-alanyl-diphosphoundecaprenol + UMP(2-)  (intracellular)
   Genes: MetaCyc_GIYO_399_MONOMER

250. MNXR62269_i, EC 2.7.8.-
   UDP-N-acetylmuramoyl-L-alanyl-D-glutamyl-6-carboxy-L-lysyl-D-alanyl-D-alanine + trans,octacis-decaprenyl phosphate ⇌ N-acetylmuramoyl-pentapeptide-diphospho-decaprenol + UMP(2-)  (intracellular)
   Genes: MetaCyc_GIYO_731_MONOMER

251. MNXR62270_i, EC 2.4.1.227
   H(+) + N-acetylglucosamine--N-acetylmuramyl-(pentapeptide) pyrophosphoryl-decaprenol + UDP ⇌ N-acetylmuramoyl-pentapeptide-diphospho-decaprenol + UDP-N-acetyl-alpha-D-glucosamine(2-)  (intracellular)
   Genes: MetaCyc_GIYO_402_MONOMER